A KEGG organism pathway
Organism: Streptomyces globosus (Prokaryotes > Bacteria > Actinomycetota > Streptomyces)
Derived from the reference map by orthology, which does not show that the pathway is active here.

## Reaction sequence 1
(1) Acetyl-CoA <=> Acetyl phosphate. Acetyl-CoA + Orthophosphate <=> CoA + Acetyl phosphate (R00230, EC 2.3.1.8). Catalysed by phosphate acetyltransferase: C0216_05910.
(2) Acetyl phosphate <=> Acetate. ATP + Acetate <=> ADP + Acetyl phosphate (R00315, EC 2.7.2.1). Catalysed by acetate kinase: C0216_05905.

## Further reactions
* L-Cysteate => Taurine. L-Cysteate <=> Taurine + CO2 (R01682, EC 4.1.1.15). Catalysed by glutamate decarboxylase: C0216_13570.
* 2-Oxoglutarate + Taurine => L-Glutamate + Sulfoacetaldehyde. Taurine + 2-Oxoglutarate <=> Sulfoacetaldehyde + L-Glutamate (R01684, EC 2.6.1.55). Catalysed by taurine---2-oxoglutarate transaminase: C0216_00840, C0216_01335.
* L-Glutamate => 2-Oxoglutarate. L-Glutamate + NAD+ + H2O <=> 2-Oxoglutarate + Ammonia + NADH + H+ (R00243, EC 1.4.1.2). Catalysed by glutamate dehydrogenase: C0216_26905.
* Taurine => 5-L-Glutamyl-taurine. (5-L-Glutamyl)-peptide + Taurine <=> Peptide + 5-L-Glutamyl-taurine (R01687, EC 2.3.2.2). Catalysed by gamma-glutamyltranspeptidase / glutathione hydrolase: ggt (C0216_09815).
* L-Alanine <=> Pyruvate. L-Alanine + NAD+ + H2O <=> Pyruvate + Ammonia + NADH + H+ (R00396, EC 1.4.1.1). Catalysed by alanine dehydrogenase: ald (C0216_22145).
* 3-Sulfino-L-alanine => Hypotaurine. 3-Sulfino-L-alanine <=> Hypotaurine + CO2 (R02466, EC 4.1.1.15). Catalysed by glutamate decarboxylase: C0216_13570.

This pathway is Taurine and hypotaurine metabolism - Streptomyces globosus.
KEGG pathway sgz00430
Class: Metabolism > Metabolism of other amino acids

## Modules complete in this genome
* Phosphate acetyltransferase-acetate kinase pathway, acetyl-CoA => acetate (M00579)
